Organism: Drosophila persimilis. Proteins placed by automatic annotation (unreviewed entries).

Member: aldose 1-epimerase (EC 5.1.3.3). Genes: Dper\GL24851 (Dper_GL24851, B4GRX6), Dper\GL24849 (Dper_GL24849, B4GRX8), Dper\GL15523 (Dper_GL15523, B4H6F9)
  alpha-D-glucose = beta-D-glucose [RHEA:10264]
  alpha-D-galactose = beta-D-galactose [RHEA:28675]
Member: aldose 1-epimerase (EC 5.1.3.3). Genes: Dper\GL21096 (Dper_GL21096, B4GWY5), Dper\GL20398 (Dper_GL20398, B4GY23)
  alpha-D-galactose = beta-D-galactose [RHEA:28675]

Pathway: galactose metabolism (carbohydrate metabolism) in Drosophila persimilis.
